# RNA processing > messenger ribonucleoparticle (mRNP) export > TREX/THO mRNP trafficking complex > UAP56-associated mRNA export factor (MOS11)

Organism: Acer truncatum
Source: MapMan bin assignment (PLAZA 5.0)

Genes assigned to this bin (2):
- Atru.chr2.3466
- Atru.chr8.2515

Identifier: 16.10.1.4
Parent bin: RNA processing > messenger ribonucleoparticle (mRNP) export > TREX/THO mRNP trafficking complex
